Organism: Tilletiaria anomala UBC 951. Proteins placed by automatic annotation (unreviewed entries).

Sub-pathway: D-ribose 5-phosphate from beta-D-ribopyranose
Step 2 of 2: ribokinase (EC 2.7.1.15). Genes: K437DRAFT_255959 (A0A066W091)
  D-ribose + ATP = D-ribose 5-phosphate + ADP + H(+) [RHEA:13697]

Pathway: D-ribose degradation (carbohydrate metabolism) in Tilletiaria anomala UBC 951.
